Pathway: Neuroactive ligand-receptor interaction - Arvicanthis niloticus (African grass rat)
KEGG pathway anu04080
Organism: Arvicanthis niloticus (African grass rat) (Eukaryotes > Animals > Mammals > Rodents)
Derived from the reference map by orthology, which does not show that the pathway is active here.
Class: Environmental Information Processing > Signaling molecules and interaction

Interactions and regulation (reference wiring, genes placed by orthology)
Key: -> activation, -| inhibition, => induced expression, =| repressed expression, --- binding, -+- dissociation, ..> indirect effect, -/- lost interaction, ... state change.
Acetylcholine -> Chrm1 group (Chrm1, Chrm2, Chrm3, Chrm4, Chrm5)
L-Adrenaline/L-Noradrenaline -> Adra1a group (Adra1a, Adra1b, Adra1d, Adra2a, Adra2b, Adra2c, Adrb1, Adrb2, Adrb3)
Dopamine -> Drd1 group (Drd1, Drd2, Drd3, Drd4, Drd5)
Ghrl -> Ghsr
Kiss1 -> Kiss1r
Pomc -> Mc1r group (Mc1r, Mc2r, Mc3r, Mc4r, Mc5r)
F2 group (F2, Plg, Gzma, 117720717 [PRSS1_2_3], 117720732 [PRSS1_2_3], 117720789 [PRSS1_2_3], 117721014 [PRSS1_2_3], 117721015 [PRSS1_2_3], 117721016 [PRSS1_2_3], 117721017 [PRSS1_2_3], 117721018 [PRSS1_2_3], 117705954 [CTSG]) -> F2r group (F2r, F2rl1, F2rl2, F2rl3)
Uts2/Uts2b -> Uts2r
Avp -> Avpr1a/Avpr1b/Avpr2
Anandamide/2-Arachidonoylglycerol -> Cnr1/Cnr2
2-Acetyl-1-alkyl-sn-glycero-3-phosphocholine -> Ptafr
Adm group (Adm, Adm2, Iapp, 117695863 [CALC], 117724118 [CALC]) -> Calcr/Calcrl
Crh group (Crh, Ucn, Ucn3, Ucn2) -> Crhr1/Crhr2
Calcitonin -> Calcr/Calcrl
Slurp1 group (Slurp1, Slurp2, Lypd6, Lypd6b, Lynx1) -> Chrna1 group (Chrna1, Chrna2, Chrna3, Chrna4, Chrna6, Chrna7, Chrna9, Chrna10, Chrnb1, Chrnb2, Chrnb3, Chrnb4, Chrnd, Chrne, Chrng)
N-Acetylaspartylglutamate -> Grin1 group (Grin1, Grin2a, Grin2b, Grin2c, Grin2d, Grin3a, Grin3b)
4-Aminobutanoate -> Gabra3 group (Gabra3, Gabra5, Gabra6, Gabra1, Gabra4, Gabra2, Gabrb3, Gabrb2, Gabrb1, Gabrd, Gabre, Gabrg3, Gabrg2, Gabrg1, Gabrp, Gabrr1, Gabrr3, Gabrq, 117698574 [GABRR])
Acetylcholine -> Chrna1 group
Serotonin -> Htr1d group (Htr1d, Htr1f, Htr1a, Htr1b, Htr2c, Htr2a, Htr2b, Htr4, Htr5a, Htr6, Htr7, 117716165 [HTR5])
Histamine -> Hrh2/Hrh3/Hrh4
Tyramine/Tryptamine/Octopamine -> Taar5 group (Taar5, Taar1, Taar2, Taar9, 117701070 [TAAR], 117701084 [TAAR], 117701085 [TAAR], 117701092 [TAAR], 117701096 [TAAR], 117701102 [TAAR], 117701104 [TAAR], 117701129 [TAAR], 117701211 [TAAR], 143440707 [TAAR], 143440708 [TAAR], 143440709 [TAAR], 143441007 [TAAR], 143441008 [TAAR], 143441009 [TAAR], 143441011 [TAAR])
Nmu -> Nmur1/Nmur2
Npff/Npvf -> Npffr1/Npffr2
Prlh -> Prlhr
Pmch -> Mchr1
Gnrh1 -> Gnrhr
Trh -> Trhr/117723315 [TRHR]
Gip -> Gipr
Gcg -> Gcgr
Gcg -> Glp1r/Glp2r
ATP/UTP/ADP -> P2rx1 group (P2rx1, P2rx2, P2rx3, P2rx4, P2rx5, P2rx7, P2rx6)
L-Glutamate -> Gria1 group (Gria1, Gria2, Gria3, Grik1, Grik2, Grik3, Grik4, Grik5, Grid1, Grid2, Grin1, Grin2a, Grin2b, Grin2c, Grin2d, Grin3a, Grin3b)
L-Aspartate -> Gria1 group
L-Cysteate -> Gria1 group
L-Homocysteic acid -> Gria1 group
Apela -> Aplnr
Agt/117701700 [AGT] -> Agtr1/Agtr2/117713323 [AGTR1]
Apln -> Aplnr
Npy/Ppy -> Npy1r group (Npy1r, Npy2r, Npy4r2, Npy5r, Gpr83, 117720171 [NPY6R], 117695404 [GPR83])
Npb -> Npbwr1/Npbwr2
Fshb/Cga -> Fshr
Lhb/Cga -> Lhcgr
Tshb/Cga -> Tshr
Gpha2/Gphb5 -> Tshr
Melatonin -> Mtnr1a/Mtnr1b/Gpr50
1-Acyl-sn-glycerol 3-phosphate -> Lpar4 group (Lpar4, Lpar1, Lpar2, Lpar3)
Ghrh -> Ghrhr
Pth/Pth2 -> Pth1r/Pth2r
Adcyap1 -> Adcyap1r1
Glycine -> Glra1 group (Glra1, Glra2, Glra3, Glrb)
beta-Alanine -> Glra1 group
Taurine -> Glra1 group
N-Arachidonyldopamine -> Trpv1
Nmb/Grp -> Nmbr/Grpr/Brs3
Kng1/117718001 [KNG] -> Bdkrb1/Bdkrb2
C3 -> C3ar1
Bombesin -> Nmbr/Grpr/Brs3
Nts -> Ntsr1/Ntsr2
Pomc/Penk/Pdyn -> Oprd1 group (Oprd1, Oprk1, Oprm1, Oprl1)
Morphine -> Oprd1 group
Endomorphin-1/Endomorphin-2 -> Oprd1 group
Prostaglandin D2 -> Ptgdr
Prostaglandin E2 -> Ptger1 group (Ptger1, Ptger2, Ptger3, Ptger4)
Sphingosine 1-phosphate/Sphinganine 1-phosphate -> S1pr1 group (S1pr1, S1pr3, S1pr2, S1pr4, S1pr5)
Leukotriene B4 -> Ltb4r/Ltb4r2
Sct -> Sctr
Vip -> Vipr1/Vipr2
N-Oleoyldopamine -> Trpv1
Anandamide -> Trpv1
Porphyrin -> Tspo
Palmitoylethanolamide -> Trpv1
C5 -> C5ar1
Cck -> Cckar/Cckbr
Lipoxin A4 -> Fpr2 group (Fpr2, 117701157 [FPR1], 117700849 [FPRL], 117701169 [FPRL], 117701175 [FPRL], 143440617 [FPRL], 143440682 [FPRL], 143440689 [FPRL])
Oxt -> Oxtr
Sst -> Sstr1 group (Sstr1, Sstr2, Sstr3, Sstr4, Sstr5)
Hcrt -> Hcrtr1/Hcrtr2
Prostaglandin F2alpha -> Ptgfr
Prostaglandin I2 -> Ptgir
Thromboxane A2 -> Tbxa2r
Agt/117701700 [AGT] -> Mas1
Rln3 group (Rln3, Insl3, Insl5, 117693358 [RLN1_2]) -> Rxfp1 group (Rxfp1, Rxfp2, Rxfp3, Rxfp4)
L-Glutamate/L-Aspartate/L-Cysteate -> Grm1 group (Grm1, Grm2, Grm3, Grm4, Grm5, Grm6, Grm7, Grm8)
Gh1 -> Ghr
Cortisol -> Nr3c1
Triiodothyronine/Thyroxine -> Thra/Thrb
Edn1/Edn3 -> Ednra/Ednrb
Gal -> Galr1/Galr2/Galr3
Spx -> Galr1/Galr2/Galr3
Tac1/Tac4 -> Tacr1
Tac1 -> Tacr2
Tac3 -> Tacr3
Adenosine -> Adora1 group (Adora1, Adora2a, Adora2b, Adora3)
ATP/UTP/ADP -> P2ry2 group (P2ry2, P2ry1, P2ry4, P2ry6, Lpar6, P2ry10, Lpar4, Gpr35, P2ry14, P2ry13, 117695431 [P2RY10])
Leukotriene C4/Leukotriene D4/Leukotriene E4 -> Cysltr1/Cysltr2
4-Aminobutanoate -> Gabbr2/Gabbr1/Gpr156
Lep -> Lepr
Progesterone -> Pgrmc1/Pgrmc2
Progesterone -> Paqr9
Progesterone -> Pgrmc1/Pgrmc2

Genes
117720717: cationic trypsin-3 [K01312; EC 3.4.21.4]
117720732: trypsin-4 [K01312; EC 3.4.21.4]
117720789: trypsin-4-like [K01312; EC 3.4.21.4]
117721014: trypsin-4 [K01312; EC 3.4.21.4]
117721015: anionic trypsin-2-like isoform X1 [K01312; EC 3.4.21.4]
117721016: trypsin-4-like [K01312; EC 3.4.21.4]
117721017: anionic trypsin-2 [K01312; EC 3.4.21.4]
117721018: anionic trypsin-2-like [K01312; EC 3.4.21.4]
F2 (117702785): prothrombin isoform X1 [K01313; EC 3.4.21.5]
Plg (117700234): plasminogen [K01315; EC 3.4.21.7]
Plg (143440040): plasminogen isoform X1 [K01315; EC 3.4.21.7]
117705954: cathepsin G [K01319; EC 3.4.21.20]
Gzma (117724037): granzyme A [K01352; EC 3.4.21.78]
Kng1 (117717902): kininogen-1 isoform X1 [K03898]
117718001: LOW QUALITY PROTEIN: kininogen-1-like [K03898]
F2r (117700330): proteinase-activated receptor 1 [K03914]
F2r (143440412): proteinase-activated receptor 1 [K03914]
Bdkrb1 (117697373): B1 bradykinin receptor [K03915]
Bdkrb1 (143436807): B1 bradykinin receptor [K03915]
Bdkrb2 (117696945): B2 bradykinin receptor [K03916]
Bdkrb2 (143436808): B2 bradykinin receptor isoform X1 [K03916]
C3 (117705843): complement C3 [K03990]
C5 (117703602): complement C5 [K03994]
C3ar1 (117715335): C3a anaphylatoxin chemotactic receptor [K04009]
C5ar1 (117700540): C5a anaphylatoxin chemotactic receptor 1 [K04010]
C5ar1 (143440472): C5a anaphylatoxin chemotactic receptor 1 [K04010]
Chrm1 (117720523): muscarinic acetylcholine receptor M1 [K04129]
Chrm2 (117720320): muscarinic acetylcholine receptor M2 [K04130]
Chrm3 (117714391): muscarinic acetylcholine receptor M3 [K04131]
Chrm4 (117704181): muscarinic acetylcholine receptor M4 [K04132]
Chrm5 (117704121): muscarinic acetylcholine receptor M5 [K04133]
Adra1a (117705452): alpha-1A adrenergic receptor isoform X1 [K04135]
Adra1b (117709867): alpha-1B adrenergic receptor [K04136]
Adra1d (117703830): alpha-1D adrenergic receptor [K04137]
Adra2a (117702593): alpha-2A adrenergic receptor [K04138]
Adra2b (117704425): alpha-2B adrenergic receptor [K04139]
Adra2c (117712753): alpha-2C adrenergic receptor [K04140]
Adrb1 (117724294): beta-1 adrenergic receptor [K04141]
Adrb2 (117719510): beta-2 adrenergic receptor [K04142]
Adrb3 (117721874): beta-3 adrenergic receptor isoform X1 [K04143]
Drd1 (117714206): D(1A) dopamine receptor [K04144]
Drd2 (117699462): D(2) dopamine receptor isoform X1 [K04145]
Drd2 (143439163): D(2) dopamine receptor isoform X1 [K04145]
Drd3 (117718078): D(3) dopamine receptor isoform X1 [K04146]
Drd4 (117721041): D(4) dopamine receptor [K04147]
Hrh2 (117714375): histamine H2 receptor isoform X1 [K04150]
Hrh3 (117704489): histamine H3 receptor isoform X1 [K04151]
Hrh4 (117720114): histamine H4 receptor [K04152]
Htr1d (117709017): 5-hydroxytryptamine receptor 1D [K04153]
Htr1f (117718113): 5-hydroxytryptamine receptor 1F [K04153]
Htr1a (117723970): 5-hydroxytryptamine receptor 1A [K04153]
Htr1b (117725068): 5-hydroxytryptamine receptor 1B [K04153]
Htr2c (117694574): LOW QUALITY PROTEIN: 5-hydroxytryptamine receptor 2C [K04157]
Htr2a (117704945): 5-hydroxytryptamine receptor 2A [K04157]
Htr2b (117722369): 5-hydroxytryptamine receptor 2B [K04157]
Htr4 (117719853): 5-hydroxytryptamine receptor 4 isoform X1 [K04160]
117716165: 5-hydroxytryptamine receptor 5B [K04161]
Htr5a (117720319): 5-hydroxytryptamine receptor 5A [K04161]
Htr6 (117709331): 5-hydroxytryptamine receptor 6 [K04162]
Htr7 (117713440): 5-hydroxytryptamine receptor 7 isoform X1 [K04163]
Agtr1 (117707297): type-1 angiotensin II receptor [K04166]
117713323: type-1 angiotensin II receptor A [K04166]
Agtr2 (117694676): type-2 angiotensin II receptor [K04167]
Nmbr (117700247): neuromedin-B receptor [K04168]
Nmbr (143440177): neuromedin-B receptor [K04168]
Grpr (117694813): gastrin-releasing peptide receptor [K04169]
Brs3 (117695212): bombesin receptor subtype-3 [K04170]
117701157: fMet-Leu-Phe receptor isoform X1 [K04172]
117700849: formyl peptide receptor-related sequence 7 [K04173]
Fpr2 (117701152): N-formyl peptide receptor 2 [K04173]
117701169: formyl peptide receptor-related sequence 3-like [K04173]
117701175: formyl peptide receptor-related sequence 3 [K04173]
143440617: formyl peptide receptor-related sequence 7 [K04173]
143440682: formyl peptide receptor-related sequence 3 [K04173]
143440689: formyl peptide receptor-related sequence 3-like [K04173]
Fpr2 (143440956): N-formyl peptide receptor 2 [K04173]
Aplnr (117703995): apelin receptor [K04174]
Cckar (117712999): cholecystokinin receptor type A [K04194]
Cckbr (117717686): gastrin/cholecystokinin type B receptor isoform X1 [K04195]
Ednra (117723408): endothelin-1 receptor [K04197]
Ednrb (117705533): endothelin receptor type B [K04198]
Mc1r (117723292): melanocyte-stimulating hormone receptor [K04199]
Mc2r (117720200): adrenocorticotropic hormone receptor [K04200]
Mc3r (117704161): melanocortin receptor 3 [K04201]
Mc4r (117719956): melanocortin receptor 4 [K04202]
Mc5r (117720157): melanocortin receptor 5 [K04203]
Npy1r (117721638): neuropeptide Y receptor type 1 [K04204]
Npy2r (117707272): neuropeptide Y receptor type 2 [K04205]
Npy4r2 (117705499): neuropeptide Y receptor type 4-2 [K04206]
Npy5r (117721821): neuropeptide Y receptor type 5 [K04207]
117720171: neuropeptide Y receptor type 6 [K04208]
117695404: G-protein coupled receptor 83-like [K04210]
Gpr83 (117699816): probable G-protein coupled receptor 83 isoform X1 [K04210]
Gpr83 (143439665): G-protein coupled receptor 83 [K04210]
Ntsr1 (117703946): neurotensin receptor type 1 [K04211]
Ntsr2 (117717110): neurotensin receptor type 2 isoform X1 [K04212]
Oprd1 (117708918): delta-type opioid receptor [K04213]
Oprk1 (117698640): kappa-type opioid receptor isoform X1 [K04214]
Oprk1 (143438652): kappa-type opioid receptor isoform X1 [K04214]
Oprm1 (117700053): mu-type opioid receptor isoform X1 [K04215]
Oprm1 (143440099): mu-type opioid receptor [K04215]
Oprl1 (117704573): nociceptin receptor isoform X1 [K04216]
Sstr1 (117717290): somatostatin receptor type 1 [K04217]
Sstr2 (117710195): somatostatin receptor type 2 isoform X1 [K04218]
Sstr3 (117719319): somatostatin receptor type 3 [K04219]
Sstr4 (117704278): somatostatin receptor type 4 [K04220]
Sstr5 (117711656): somatostatin receptor type 5 [K04221]
Tacr1 (117715153): substance-P receptor [K04222]
Tacr2 (117724643): substance-K receptor [K04223]
Tacr3 (117707889): neuromedin-K receptor [K04224]
Avpr1a (117696420): vasopressin V1a receptor [K04226]
Avpr1a (143436260): vasopressin V1a receptor [K04226]
Avpr1b (117716563): vasopressin V1b receptor [K04227]
Avpr2 (117695291): vasopressin V2 receptor isoform X1 [K04228]
Oxtr (117714693): oxytocin receptor [K04229]
Galr1 (117720123): galanin receptor type 1 [K04230]
Galr2 (117711108): galanin receptor type 2 isoform X1 [K04231]
Galr3 (117719389): galanin receptor type 3 [K04232]
F2rl1 (117700351): proteinase-activated receptor 2 [K04234]
F2rl1 (143440411): proteinase-activated receptor 2 [K04234]
F2rl2 (117700466): proteinase-activated receptor 3 [K04235]
F2rl2 (143440414): proteinase-activated receptor 3 isoform X1 [K04235]
F2rl3 (117721980): proteinase-activated receptor 4 [K04236]
Hcrtr1 (117709045): orexin\/Hypocretin receptor type 1 [K04238]
Hcrtr2 (117712926): orexin receptor type 2 [K04239]
Npffr1 (117724744): neuropeptide FF receptor 1 [K04240]
Uts2r (117711266): urotensin-2 receptor [K04241]
Fshr (117717035): follicle-stimulating hormone receptor [K04247]
Lhcgr (117717149): lutropin-choriogonadotropic hormone receptor [K04248]
Tshr (117697464): thyrotropin receptor isoform X1 [K04249]
Tshr (143436901): thyrotropin receptor isoform X1 [K04249]
Ptger1 (117722946): prostaglandin E2 receptor EP1 subtype isoform X1 [K04258]
Ptger2 (117705736): prostaglandin E2 receptor EP2 subtype [K04259]
Ptger3 (117707912): prostaglandin E2 receptor EP3 subtype isoform X1 [K04260]
Ptger4 (117723672): prostaglandin E2 receptor EP4 subtype isoform X1 [K04261]
Ptgfr (117707138): prostaglandin F2-alpha receptor [K04262]
Ptgir (117700345): prostacyclin receptor [K04263]
Ptgir (143440490): prostacyclin receptor isoform X1 [K04263]
Tbxa2r (117696517): thromboxane A2 receptor [K04264]
Tbxa2r (143435787): thromboxane A2 receptor [K04264]
Adora1 (117716248): adenosine receptor A1 isoform X1 [K04265]
Adora2a (117724452): adenosine receptor A2a [K04266]
Adora2b (117710870): adenosine receptor A2b [K04267]
Adora3 (117707207): adenosine receptor A3 [K04268]
P2ry2 (117696261): P2Y purinoceptor 2 isoform X1 [K04269]
P2ry1 (117707132): P2Y purinoceptor 1 [K04270]
P2ry4 (117695505): P2Y purinoceptor 4 [K04271]
P2ry6 (117720663): P2Y purinoceptor 6 [K04272]
Lpar6 (117705265): lysophosphatidic acid receptor 6 [K04273]
P2ry10 (117694806): putative P2Y purinoceptor 10 isoform X1 [K04274]
117695431: putative P2Y purinoceptor 10 [K04274]
Lpar4 (117694628): lysophosphatidic acid receptor 4 [K04275]
Gpr35 (117722612): G-protein coupled receptor 35 isoform X2 [K04276]
Cnr1 (117698678): cannabinoid receptor 1 [K04277]
Cnr1 (143438442): cannabinoid receptor 1 [K04277]
Cnr2 (117709568): cannabinoid receptor 2 isoform X2 [K04278]
Ptafr (117709021): platelet-activating factor receptor [K04279]
Gnrhr (117713036): gonadotropin-releasing hormone receptor isoform X2 [K04280]
Trhr (117718866): thyrotropin-releasing hormone receptor [K04282]
117723315: thyrotropin-releasing hormone receptor-like [K04282]
Ghsr (117707589): growth hormone secretagogue receptor type 1 [K04284]
Mtnr1a (117722039): melatonin receptor type 1A [K04285]
Mtnr1b (117699934): melatonin receptor type 1B [K04286]
Mtnr1b (143439562): melatonin receptor type 1B [K04286]
Gpr50 (117695341): melatonin-related receptor [K04287]
S1pr1 (117707756): sphingosine 1-phosphate receptor 1 [K04288]
Lpar1 (117709214): lysophosphatidic acid receptor 1 isoform X1 [K04289]
S1pr3 (117713758): sphingosine 1-phosphate receptor 3 [K04290]
Lpar2 (117721947): lysophosphatidic acid receptor 2 [K04291]
S1pr2 (117714342): sphingosine 1-phosphate receptor 2 [K04292]
S1pr4 (117696682): sphingosine 1-phosphate receptor 4 [K04293]
S1pr4 (143435775): sphingosine 1-phosphate receptor 4 [K04293]
Lpar3 (117707186): lysophosphatidic acid receptor 3 [K04294]
S1pr5 (117713631): sphingosine 1-phosphate receptor 5 [K04295]
Ltb4r (117705836): leukotriene B4 receptor 1 [K04296]
Ltb4r2 (117706062): leukotriene B4 receptor 2 [K04297]
P2ry14 (117707100): P2Y purinoceptor 14 isoform X2 [K04299]
Mas1 (117700277): proto-oncogene Mas [K04303]
Mas1 (143440048): proto-oncogene Mas [K04303]
Rxfp1 (117707267): relaxin receptor 1 [K04306]
Rxfp2 (117698049): relaxin receptor 2 isoform X1 [K04307]
Rxfp2 (143438192): relaxin receptor 2 [K04307]
Prlhr (117722617): prolactin-releasing peptide receptor [K04314]
Mchr1 (117718994): melanin-concentrating hormone receptor 1 [K04320]
Cysltr1 (117694535): cysteinyl leukotriene receptor 1 [K04322]
Cysltr2 (117706022): cysteinyl leukotriene receptor 2 [K04323]
Ptgdr (117706164): prostaglandin D2 receptor [K04332]
Calcr (117720636): calcitonin receptor isoform X1 [K04576]
Calcrl (117704280): calcitonin gene-related peptide type 1 receptor [K04577]
Crhr1 (117709928): corticotropin-releasing factor receptor 1 [K04578]
Crhr2 (117720568): corticotropin-releasing factor receptor 2 isoform X1 [K04579]
Gipr (117715873): gastric inhibitory polypeptide receptor [K04580]
Glp1r (117724577): glucagon-like peptide 1 receptor [K04581]
Glp2r (117710999): glucagon-like peptide 2 receptor [K04582]
Gcgr (117711212): glucagon receptor [K04583]
Ghrhr (117720794): growth hormone-releasing hormone receptor [K04584]
Pth1r (117693819): parathyroid hormone\/parathyroid hormone-related peptide receptor isoform X3 [K04585]
Pth2r (117705386): parathyroid hormone 2 receptor [K04586]
Adcyap1r1 (117720827): pituitary adenylate cyclase-activating polypeptide type I receptor isoform X1 [K04587]
Sctr (117716236): secretin receptor isoform X1 [K04588]
Vipr1 (117725031): vasoactive intestinal polypeptide receptor 1 [K04589]
Vipr2 (117697478): vasoactive intestinal polypeptide receptor 2 [K04590]
Grm1 (117700268): metabotropic glutamate receptor 1 isoform X1 [K04603]
Grm1 (143440157): metabotropic glutamate receptor 1 isoform X1 [K04603]
Grm5 (117694519): metabotropic glutamate receptor 5 [K04604]
Grm2 (117693425): metabotropic glutamate receptor 2 [K04605]
Grm3 (117720316): metabotropic glutamate receptor 3 [K04606]
Grm4 (117724856): metabotropic glutamate receptor 4 [K04607]
Grm6 (117710166): metabotropic glutamate receptor 6 isoform X1 [K04608]
Grm7 (117715466): metabotropic glutamate receptor 7 isoform X2 [K04609]
Grm8 (117720748): metabotropic glutamate receptor 8 isoform X1 [K04610]
Gabbr2 (117709144): gamma-aminobutyric acid type B receptor subunit 2 [K04615]
Gabbr1 (117724147): gamma-aminobutyric acid type B receptor subunit 1 isoform X1 [K04615]
Gpr156 (117717882): putative G-protein coupled receptor 156 [K04617]
Chrna1 (117703457): nicotinic acetylcholine receptor alpha-1 [K04803]
Chrna2 (117705726): nicotinic acetylcholine receptor alpha-2 [K04804]
Chrna3 (143439236): nicotinic acetylcholine receptor alpha-3 [K04805]
Chrna4 (117704491): nicotinic acetylcholine receptor alpha-4 [K04806]
Chrna6 (117721458): nicotinic acetylcholine receptor alpha-6 [K04808]
Chrna7 (117694663): neuronal acetylcholine receptor subunit alpha-7 [K04809]
Chrna9 (117713017): nicotinic acetylcholine receptor alpha-9 [K04810]
Chrna10 (117721427): nicotinic acetylcholine receptor alpha-10 [K04811]
Chrnb1 (117711768): nicotinic acetylcholine receptor beta-1 [K04812]
Chrnb2 (117706898): nicotinic acetylcholine receptor beta-2 [K04813]
Chrnb3 (117721457): nicotinic acetylcholine receptor beta-3 [K04814]
Chrnb4 (143439238): nicotinic acetylcholine receptor beta-4 [K04815]
Chrnd (117722469): nicotinic acetylcholine receptor delta [K04816]
Chrne (117710858): nicotinic acetylcholine receptor epsilon [K04817]
Chrng (117722499): nicotinic acetylcholine receptor gamma [K04818]
117701070: trace amine-associated receptor 8b [K05051]
117701084: trace amine-associated receptor 7c [K05051]
117701085: trace amine-associated receptor 7a [K05051]
117701092: trace amine-associated receptor 6 [K05051]
117701096: trace amine-associated receptor 7e-like [K05051]
117701102: trace amine-associated receptor 8b-like [K05051]
117701104: trace amine-associated receptor 9 [K05051]
117701129: trace amine-associated receptor 2 [K05051]
Taar5 (117701187): trace amine-associated receptor 5 [K05051]
Taar1 (117701205): trace amine-associated receptor 1 [K05051]
117701211: trace amine-associated receptor 4 [K05051]
143440707: trace amine-associated receptor 8b-like [K05051]
143440708: trace amine-associated receptor 8b [K05051]
143440709: trace amine-associated receptor 7a [K05051]
Taar2 (143440710): trace amine-associated receptor 2 [K05051]
Taar1 (143440711): trace amine-associated receptor 1 [K05051]
Taar9 (143441006): trace amine-associated receptor 9 [K05051]
143441007: trace amine-associated receptor 7e-like [K05051]
143441008: trace amine-associated receptor 7c [K05051]
143441009: trace amine-associated receptor 6 [K05051]
Taar5 (143441010): trace amine-associated receptor 5 [K05051]
143441011: trace amine-associated receptor 4 [K05051]
Nmur1 (117722658): neuromedin-U receptor 1 [K05052]
Nmur2 (117711613): neuromedin-U receptor 2 [K05053]
Lepr (117709467): leptin receptor isoform X1 [K05062]
Ghr (117723781): growth hormone receptor [K05080]
Prlr (117723941): prolactin receptor [K05081]
Gabra3 (117694140): gamma-aminobutyric acid receptor subunit alpha [K05175]
Gabra5 (117704033): gamma-aminobutyric acid receptor subunit alpha [K05175]
Gabra6 (117710939): gamma-aminobutyric acid receptor subunit alpha [K05175]
Gabra1 (117711089): gamma-aminobutyric acid receptor subunit alpha [K05175]
Gabra4 (117712890): gamma-aminobutyric acid receptor subunit alpha [K05175]
Gabra2 (117713016): gamma-aminobutyric acid receptor subunit alpha [K05175]
Gabrb3 (117704016): gamma-aminobutyric acid receptor subunit beta [K05181]
Gabrb2 (117710956): gamma-aminobutyric acid receptor subunit beta [K05181]
Gabrb1 (117712665): gamma-aminobutyric acid receptor subunit beta [K05181]
Gabrd (117708897): gamma-aminobutyric acid receptor subunit delta [K05184]
Gabre (117694136): gamma-aminobutyric acid receptor subunit epsilon [K05185]
Gabrg3 (117697136): gamma-aminobutyric acid receptor subunit gamma [K05186]
Gabrg2 (117710662): gamma-aminobutyric acid receptor subunit gamma [K05186]
Gabrg1 (117713166): gamma-aminobutyric acid receptor subunit gamma [K05186]
Gabrp (117710772): gamma-aminobutyric acid receptor subunit pi [K05189]
117698574: gamma-aminobutyric acid receptor subunit rho [K05190]
Gabrr1 (117698786): gamma-aminobutyric acid receptor subunit rho [K05190]
Gabrr3 (117717498): gamma-aminobutyric acid receptor subunit rho [K05190]
Gabrq (117694137): gamma-aminobutyric acid receptor subunit theta [K05192]
Glra1 (117710436): glycine receptor subunit alpha-1 isoform X1 [K05193]
Glra2 (117695347): glycine receptor alpha-2 [K05194]
Glra3 (117721869): glycine receptor alpha-3 [K05195]
Glrb (117707141): glycine receptor subunit beta isoform X3 [K05196]
Gria1 (117710867): glutamate receptor 1 isoform X1 [K05197]
Gria2 (117707728): glutamate receptor 2 isoform X1 [K05198]
Gria3 (117694271): glutamate receptor 3 isoform X1 [K05199]
Grik1 (117717596): glutamate receptor, ionotropic kainate 1 [K05201]
Grik2 (117724750): glutamate receptor, ionotropic kainate 2 [K05202]
Grik3 (117708821): glutamate receptor, ionotropic kainate 3 [K05203]
Grik4 (143439057): glutamate receptor, ionotropic kainate 4 [K05204]
Grik5 (117719015): glutamate receptor, ionotropic kainate 5 [K05205]
Grid1 (117706342): glutamate receptor delta-1 subunit [K05206]
Grid2 (117715635): glutamate receptor delta-2 subunit [K05207]
Grin1 (117710141): glutamate receptor ionotropic, NMDA 1 isoform X1 [K05208]
Grin2a (117712027): glutamate receptor ionotropic, NMDA 2A [K05209]
Grin2b (117715132): glutamate receptor ionotropic, NMDA 2B [K05210]
Grin2c (117710734): glutamate receptor ionotropic, NMDA 2C [K05211]
Grin2d (117706708): glutamate receptor ionotropic, NMDA 2D isoform X1 [K05212]
Grin3a (117709538): glutamate receptor ionotropic, NMDA 3A isoform X1 [K05213]
Grin3b (117696155): glutamate receptor ionotropic, NMDA 3B [K05214]
Grin3b (143435872): glutamate receptor ionotropic, NMDA 3B [K05214]
P2rx1 (117712039): P2X purinoceptor 1 [K05215]
P2rx2 (117698148): P2X purinoceptor 2 isoform X1 [K05216]
P2rx2 (143437535): P2X purinoceptor 2 [K05216]
P2rx3 (117703121): P2X purinoceptor 3 [K05217]
P2rx4 (117697636): P2X purinoceptor 4 [K05218]
P2rx4 (143437748): P2X purinoceptor 4 [K05218]
P2rx5 (117712038): P2X purinoceptor 5 [K05219]
P2rx7 (117697649): P2X purinoceptor 7 isoform X1 [K05220]
P2rx7 (143437746): P2X purinoceptor 7 [K05220]
P2rx6 (117717499): P2X purinoceptor 6 isoform X1 [K05221]
Trpv1 (117711461): transient receptor potential cation channel subfamily V member 1 [K05222]
Nmb (117721495): neuromedin B [K05223]
Grp (117720148): gastrin-releasing peptide [K05224]
Apln (117694023): apelin [K05225]
Cck (117693551): cholecystokinin [K05226]
Edn3 (117704588): endothelin-3 [K05227]
Pomc (117717051): proopiomelanocortin [K05228]
Pmch (117696086): pro-melanin-concentrating hormone [K05229]
Npy (117720799): neuropeptide Y [K05232]
Ppy (117711812): pancreatic polypeptide [K05234]
Nts (117696801): neurotensin [K05235]
Sst (117718068): somatostatin [K05237]
Tac1 (117720618): tachykinin 1 [K05239]
Tac3 (117696559): tachykinin 3 [K05240]
Tac4 (117711085): tachykinin 4 [K05241]
Avp (117703935): arginine vasopressin [K05242]
Oxt (117703741): oxytocin-neurophysin 1 [K05243]
Gal (117723141): galanin [K05244]
Hcrt (117712014): hypocretin (orexin) neuropeptide [K05246]
Npff (117718531): neuropeptide FF-amide peptide [K05247]
Uts2 (117709521): urotensin 2 [K05248]
Nmu (117712881): neuromedin U [K05249]
Fshb (117704550): follitropin subunit beta [K05250]
Tshb (117707795): thyrotropin subunit beta [K05251]
Gnrh1 (117705290): gonadotropin-releasing hormone [K05252]
Trh (117715637): thyrotropin-releasing hormone [K05253]
Ghrl (117715349): ghrelin [K05254]
Crh (117707527): corticotropin-releasing hormone [K05256]
Ucn3 (117714337): urocortin 2/3 [K05257]
Ucn2 (117725045): urocortin 2/3 [K05257]
Gip (117711304): gastric inhibitory polypeptide [K05258]
Gcg (117704397): glucagon isoform X1 [K05259]
Ghrh (117702647): growth hormone-releasing hormone [K05260]
Pth (117698006): parathyroid hormone [K05261]
Adcyap1 (117693505): pituitary adenylate cyclase-activating polypeptide [K05262]
Sct (117721059): secretin [K05263]
Vip (143440106): vasoactive intestinal peptide [K05264]
Npb (117711513): preproneuropeptide B [K05267]
Npbwr1 (117698597): neuropeptides B/W receptor type 1 [K05268]
Npbwr1 (143438418): neuropeptides B\/W receptor type 1 [K05268]
Prlh (117722167): prolactin-releasing peptide [K05269]
Lep (117720382): leptin [K05424]
Gh1 (117711092): growth hormone [K05438]
Thra (117710613): thyroid hormone receptor alpha [K05547]
Tspo (117718421): translocator protein [K05770]
Nr3c1 (117719503): glucocorticoid receptor isoform X1 [K05771]
Drd5 (117712505): D(1B) dopamine receptor [K05840]
Iapp (117715810): islet amyloid polypeptide [K08039]
Thrb (117705036): thyroid hormone receptor beta isoform X1 [K08362]
Kiss1r (117696146): kiSS-1 receptor [K08374]
Kiss1r (143435874): kiSS-1 receptor isoform X1 [K08374]
Npffr2 (117713051): neuropeptide FF receptor 2 [K08375]
Npbwr2 (117703278): LOW QUALITY PROTEIN: neuropeptides B\/W receptor type 2 [K08377]
117707522: pyroglutamylated RF-amide peptide receptor [K08378]
117715471: pyroglutamylated RF-amide peptide receptor-like [K08378]
P2ry13 (117707101): P2Y purinoceptor 13 [K08388]
Rxfp3 (117723652): relaxin-3 receptor 1 [K08397]
Rxfp4 (117707781): relaxin-3 receptor 2 [K08398]
Lhb (117714901): lutropin subunit beta [K08521]
Cga (117709376): glycoprotein hormones alpha chain [K08522]
117701700: angiotensinogen [K09821]
Agt (117722914): angiotensinogen [K09821]
117695863: calcitonin gene-related peptide 2 [K12332]
117724118: calcitonin isoform X1 [K12332]
Adm (117703308): adrenomedullin [K12333]
Pdyn (117702281): proenkephalin-B [K15840]
Edn1 (117713961): endothelin-1 [K16366]
Pgrmc1 (117694595): membrane-associated progesterone receptor component 1 [K17278]
Pgrmc2 (117707485): membrane-associated progesterone receptor component 2 [K17278]
Penk (143438570): proenkephalin-A [K18832]
117693358: prorelaxin 1-like isoform X1 [K21998]
Insl3 (117721501): insulin-like 3 [K21999]
Rln3 (117723535): relaxin-3 [K22000]
Insl5 (117709523): insulin-like peptide INSL5 [K22001]
Kiss1 (117716359): metastasis-suppressor KiSS-1 [K23140]
Ucn (117716773): urocortin [K23142]
Pth2 (117699087): tuberoinfundibular peptide of 39 residues [K23143]
Slurp1 (117719010): secreted Ly-6/uPAR-related protein 1 [K23681]
Slurp2 (117719253): secreted Ly-6/uPAR-related protein 2 [K23682]
Uts2b (117717540): urotensin-2B [K24267]
Adm2 (117719034): protein ADM2 [K25343]
Apela (117721396): apelin receptor early endogenous ligand [K25355]
Lypd6 (117704666): Ly-6/uPAR domain-containing protein 6 [K25367]
Lypd6b (117702676): Ly-6/uPAR domain-containing protein 6B [K25368]
Lynx1 (117719060): Ly-6/neurotoxin-like protein 1 [K25369]
Gpha2 (117711077): glycoprotein hormone alpha-2 [K25483]
Gphb5 (117697389): glycoprotein hormone beta-5 [K25484]
Nps (117702701): neuropeptide S [K25691]
Npvf (117720630): pro-FMRFamide-related neuropeptide VF [K25692]
Spx (117715789): spexin [K25694]
Paqr9 (117693392): membrane progestin receptor epsilon [K26170]
Ogfr (117704171): opioid growth factor receptor isoform X1 [K27951]
Ogfrl1 (117722401): opioid growth factor receptor-like protein 1 isoform X1 [K27951]
Tspo2 (117722749): translocator protein 2 [K28974]
